Tyrosine metabolism in Desulfosporosinus acidiphilus SJ4
Subsystem of EMBL GEMs Desulfosporosinus acidiphilus SJ4, a genome-scale metabolic model of Desulfosporosinus acidiphilus SJ4. It holds 3 reactions and 1 gene.
The model file names no subsystems; reactions are grouped by the subsystem or pathway that their identifiers have in BiGG, VMH, KEGG or MetaCyc, so a group may be only a fragment of its pathway.

1. 4 carboxy 2 hydroxymuconate 6 semialdehyde dehydrogenase, EC 1.2.1.60
   H2O + NAD+ + 2-Hydroxy-5-carboxymethylmuconate-Semialdehyde -> 2 H+ + NADH + 5-Carboxymethyl-2-hydroxymuconate  (cytosol)

2. 5 carboxymethyl 2 hydroxymuconate delta isomerase, EC 5.3.3.10
   5-Carboxymethyl-2-hydroxymuconate -> 5-Carboxy-2-oxohept-3-enedioate  (cytosol)

3. 2-hydroxyhepta-2,4-diene-1,7-dioate isomerase
   2-Hydroxyhepta-2-4-dienedioate <-> 2-Oxohept-3-ene-1,7-dioate  (cytosol)
   Genes: WP_014828053.1